Organism: Neobacillus notoginsengisoli. Proteins placed by automatic annotation (unreviewed entries).

Sub-pathway: AMP from IMP
Step 1 of 2: adenylosuccinate synthase (EC 6.3.4.4). Genes: purA (D1B31_12780, A0A417YTN6)
  IMP + L-aspartate + GTP = N(6)-(1,2-dicarboxyethyl)-AMP + GDP + phosphate + 2 H(+) [RHEA:15753]
Step 2 of 2: adenylosuccinate lyase (EC 4.3.2.2). Genes: D1B31_21395 (A0A417YHP8)
  (2S)-2-[5-amino-1-(5-phospho-beta-D-ribosyl)imidazole-4-carboxamido]succinate = 5-amino-1-(5-phospho-beta-D-ribosyl)imidazole-4-carboxamide + fumarate [RHEA:23920]
  N(6)-(1,2-dicarboxyethyl)-AMP = fumarate + AMP [RHEA:16853]

Pathway: AMP biosynthesis via de novo pathway (purine metabolism) in Neobacillus notoginsengisoli.
